D-alanine biosynthesis in Streptomyces tsukubensis NRRL18488

Class: Amino-acid biosynthesis. Proteins placed by automatic annotation (unreviewed entries).

Sub-pathway: D-alanine from L-alanine
Step 1 of 1: alanine racemase (EC 5.1.1.1). Genes: STSU_013165 (I2N4J7)
  L-alanine = D-alanine [RHEA:20249]
